Pathway: mefenamic acid pharmacodynamics pathway
Species: Ictidomys tridecemlineatus
Database: Rat Genome Database Pathway Ontology annotations
Description: The pathway of mefenamic acid-target interaction and of the biochemical or physiological responses to drug. The drug is a non-selective cyclooxygenase (COX) inhibitor. Genetic variations can cause differences in the response of the organism to the drug.
Identifier: PW:0001953
Parent terms: is a mefenamic acid drug pathway
Evidence codes: ISO sequence orthology

Genes annotated directly: ISO from SMPDB (21):
- Alox12b (arachidonate 12-lipoxygenase, 12R type)
- Alox15 (arachidonate 15-lipoxygenase)
- Alox15b (arachidonate 15-lipoxygenase type B)
- Alox5 (arachidonate 5-lipoxygenase)
- Cbr1 (carbonyl reductase 1)
- Cyp2e1 (cytochrome P450 family 2 subfamily E member 1)
- Cyp2j2 (cytochrome P450 family 2 subfamily J member 2)
- Cyp2u1 (cytochrome P450 family 2 subfamily U member 1)
- Ephx2 (epoxide hydrolase 2)
- Ggt1 (gamma-glutamyltransferase 1)
- Gpx1 (glutathione peroxidase 1)
- Lta4h (leukotriene A4 hydrolase)
- Ltc4s (leukotriene C4 synthase)
- Pla2g4b (phospholipase A2 group IVB)
- Prxl2b (peroxiredoxin like 2B)
- Ptgds (prostaglandin D2 synthase)
- Ptges (prostaglandin E synthase)
- Ptgis (prostaglandin I2 synthase)
- Ptgs1 (prostaglandin-endoperoxide synthase 1)
- Ptgs2 (prostaglandin-endoperoxide synthase 2)
- Tbxas1 (thromboxane A synthase 1)
